Terpenoid backbone biosynthesis in uncultured Gardnerella sp.
Subsystem of 293424.21 (emmamglass/bacterialvaginosis_interactions), a genome-scale metabolic model of uncultured Gardnerella sp.. It holds 13 reactions and 10 genes.
The model file names no subsystems; reactions are grouped by the subsystem or pathway that their identifiers have in BiGG, VMH, KEGG or MetaCyc, so a group may be only a fragment of its pathway.
Identifiers like lor:AYI71_00910 are KEGG genes, often of other species, which seem to stand in for this genome's matching genes.

1. Hydroxymethylglutaryl-Coa Reductase, EC 1.1.1.88
   Mevalonic acid + 2 NAD + CoA <-> HMG-CoA + 2 NADH + 2 H+  (cytosol)
   Genes: lor:AYI71_00910

2. Cdp-Me Kinase, EC 2.7.1.148
   4--cytidine5-diphospho-2-C-methyl-D-erythritol + ATP <-> 2-phospho-4--cytidine5-diphospho-2-C-methyl-D-erythritol + ADP + H+  (cytosol)
   Genes: lrt:LRI_1740

3. Atp:(R)-5-Phosphomevalonate Phosphotransferase, EC 2.7.4.2
   5-phosphomevalonate + ATP + H+ <-> ADP + 5-diphosphomevalonate  (cytosol)
   Genes: lru:HMPREF0538_22182

4. Atp:(R)-5-Diphosphomevalonate Carboxy-Lyase (Adding Atp; Isopentenyl-Diphosphate-Forming), EC 4.1.1.33
   5-diphosphomevalonate + ATP -> Isopentenyldiphosphate + ADP + Phosphate + CO2  (cytosol)
   Genes: lrr:N134_04955

5. Heppp Synthase, EC 2.5.1.30
   Farnesyldiphosphate + 4 Isopentenyldiphosphate -> all-trans-Heptaprenyl diphosphate + 4 PPi + 4 H+  (cytosol)
   Genes: lru:HMPREF0538_20140

6. Di-Trans,Poly-Cis-Decaprenyl-Diphosphate:Isopentenyl-Diphosphate, EC 2.5.1.31
   trans,trans,cis-Geranylgeranyl diphosphate + 7 Isopentenyldiphosphate -> Bactoprenyl diphosphate + 7 PPi + 7 H+  (cytosol)
   Genes: lor:AYI71_00675

7. (2E,6E)-farnesyl diphosphate synthase, EC 2.5.1.10
   Geranyldiphosphate + Isopentenyldiphosphate -> PPi + H+ + Farnesyldiphosphate  (cytosol)
   Genes: lmu:LBLM1_03510

8. Trans,Trans-Farnesyl-Diphosphate:Isopentenyl-Diphosphate Farnesyltranstransferase, EC 2.5.1.29
   Isopentenyldiphosphate + Farnesyldiphosphate -> Geranylgeranyl diphosphate + PPi + H+  (cytosol)
   Genes: lmu:LBLM1_03510

9. (2E,6E)-farnesyl diphosphate synthetase, EC 2.5.1.1
   Isopentenyldiphosphate + DMAPP -> PPi + H+ + Geranyldiphosphate  (cytosol)
   Genes: lmu:LBLM1_03510

10. Isopentenylpyrophosphate Isomerase, EC 5.3.3.2
   Isopentenyldiphosphate <-> DMAPP  (cytosol)
   Genes: lrt:LRI_1057

11. (E)-4-hydroxy-3-methylbut-2-en-1-yl-diphosphate:oxidized ferredoxin, EC 1.17.7.1
   2-C-methyl-D-erythritol2-4-cyclodiphosphate + 2 Reducedferredoxin + 2 H+ <-> 2 Oxidizedferredoxin + H2O + 1-Hydroxy-2-methyl-2-butenyl 4-diphosphate  (cytosol)
   Genes: azz:DEW08_08080

12. (E)-4-hydroxy-3-methylbut-2-en-1-yl diphosphate reductase, EC 1.17.1.2
   1-Hydroxy-2-methyl-2-butenyl 4-diphosphate + NADH + H+ -> DMAPP + H2O + NAD  (cytosol)
   Genes: sth:STH1670

13. (E)-4-hydroxy-3-methylbut-2-en-1-yl diphosphate reductase, EC 1.17.1.2
   NADPH + H+ + 1-Hydroxy-2-methyl-2-butenyl 4-diphosphate -> H2O + NADP + Isopentenyldiphosphate  (cytosol)
   Genes: sth:STH1670